Erythritol degradation in Litoreibacter arenae DSM 19593

Class: Carbohydrate metabolism. Proteins placed by automatic annotation (unreviewed entries).

Member: L-erythrulose-1-phosphate isomerase (EC 5.3.1.33). Genes: tpiA (thalar_01292, S9QEV4)
  L-erythrulose 1-phosphate = D-erythrulose 4-phosphate [RHEA:49588]
